A KEGG organism pathway
Organism: Ochrobactrum sp. MT180101 (Prokaryotes > Bacteria > Alphaproteobacteria > Ochrobactrum)
The steps and any description are KEGG's general ones. This genome's genes are matched to them by orthology.

Reaction sequence 1:
1) L-Glutamate => gamma-L-Glutamyl-L-cysteine. ATP + L-Glutamate + L-Cysteine <=> ADP + Orthophosphate + gamma-L-Glutamyl-L-cysteine (R00894, EC 6.3.2.2). Catalysed by glutamate---cysteine ligase: HGK82_18115.
2) gamma-L-Glutamyl-L-cysteine => Glutathione. ATP + gamma-L-Glutamyl-L-cysteine + Glycine <=> ADP + Orthophosphate + Glutathione (R00497, EC 6.3.2.3). Catalysed by glutathione synthase: gshB (HGK82_12070).

Further reactions:
5-Oxoproline => L-Glutamate. ATP + 5-Oxoproline + 2 H2O <=> ADP + Orthophosphate + L-Glutamate (R00251, EC 3.5.2.9). Catalysed by 5-oxoprolinase (ATP-hydrolysing): HGK82_21505.
NADPH + Glutathione disulfide => NADP+ + Glutathione. 2 Glutathione + NADP+ <=> Glutathione disulfide + NADPH + H+ (R00115, EC 1.8.1.7). Catalysed by glutathione reductase (NADPH): gor (HGK82_05440).
Glutathione => Cys-Gly + L-Glutamate. Glutathione + H2O <=> Cys-Gly + L-Glutamate (R00494, EC 3.4.19.13). Catalysed by gamma-glutamyltranspeptidase / glutathione hydrolase: ggt (HGK82_15160).
Cys-Gly => Glycine + L-Cysteine. Cys-Gly + H2O <=> L-Cysteine + Glycine (R00899, EC 3.4.11.1, 3.4.11.2). Catalysed by leucyl aminopeptidase: HGK82_03110, HGK82_12330; aminopeptidase N: pepN (HGK82_02790).
Glutathione + L-Amino acid => (5-L-Glutamyl)-L-amino acid + Cys-Gly. Glutathione + L-Amino acid <=> Cys-Gly + (5-L-Glutamyl)-L-amino acid (R01262, EC 2.3.2.2). Catalysed by gamma-glutamyltranspeptidase / glutathione hydrolase: ggt.
RX + Glutathione => R-S-Glutathione. RX + Glutathione <=> Halide + R-S-Glutathione (R03522, EC 2.5.1.18). Catalysed by glutathione S-transferase: HGK82_03190, HGK82_04730, HGK82_05950, HGK82_09350, HGK82_09500, HGK82_12565, HGK82_15920, HGK82_19875, HGK82_22530.
R-S-Glutathione => R-S-Cysteinylglycine + L-Glutamate. R-S-Glutathione + H2O <=> R-S-Cysteinylglycine + L-Glutamate (R03916, EC 2.3.2.2). Catalysed by gamma-glutamyltranspeptidase / glutathione hydrolase: ggt.
R-S-Cysteinylglycine => S-Substituted L-cysteine + Glycine. R-S-Cysteinylglycine + H2O <=> S-Substituted L-cysteine + Glycine (R04951, EC 3.4.11.1, 3.4.11.2). Catalysed by leucyl aminopeptidase: HGK82_03110, HGK82_12330; aminopeptidase N: pepN.
Glutathione <=> Cys-Gly + 5-Oxoproline (R11861, EC 4.3.2.7). Catalysed by glutathione-specific gamma-glutamylcyclotransferase: HGK82_11130, HGK82_13895.
Glutathione => Glutathione disulfide. 2 Glutathione + ROOH <=> Glutathione disulfide + H2O + ROH (R12578, EC 1.11.1.27). Catalysed by glutaredoxin/glutathione-dependent peroxiredoxin: HGK82_02235.
NADP+ => NADPH. Isocitrate + NADP+ <=> 2-Oxoglutarate + CO2 + NADPH + H+ (R00267, EC 1.1.1.42). Catalysed by isocitrate dehydrogenase: HGK82_05945.
NADP+ => NADPH. 6-Phospho-D-gluconate + NADP+ <=> D-Ribulose 5-phosphate + CO2 + NADPH + H+ (R01528, EC 1.1.1.44). Catalysed by 6-phosphogluconate dehydrogenase: gndA (HGK82_14345).
NADP+ => NADPH. beta-D-Glucose 6-phosphate + NADP+ <=> D-Glucono-1,5-lactone 6-phosphate + NADPH + H+ (R02736, EC 1.1.1.363, 1.1.1.49). Catalysed by glucose-6-phosphate 1-dehydrogenase: zwf (HGK82_22565).
L-Ornithine => Putrescine. L-Ornithine <=> Putrescine + CO2 (R00670, EC 4.1.1.17). Catalysed by ornithine decarboxylase: HGK82_14405.

This pathway is Glutathione metabolism - Ochrobactrum sp. MT180101.
KEGG pathway ocr00480
Class: Metabolism > Metabolism of other amino acids

Modules complete in this genome:
Glutathione biosynthesis, glutamate => glutathione (M00118)
